Gut microbiome atlas model msp_0623, a genome-scale metabolic model of Erysipelatoclostridium sp2 (metagenomic species pangenome msp_0623): subsystems with one or two reactions
The model file names no subsystems; reactions are grouped by the subsystem or pathway that their identifiers have in BiGG, VMH, KEGG or MetaCyc, so a group may be only a fragment of its pathway.

1. Pyrophosphate phosphohydrolase, EC 3.6.1.1
   H2O + PPi -> 2 Phosphate + 2 H+  (cytosol)
Subsystem: (aminomethyl)phosphonate degradation

1. Acetyl-CoA:orthophosphate acetyltransferase, EC 2.3.1.8
   Phosphate + Acetyl-CoA + H+ <-> CoA + Acetylphosphate  (cytosol)
2. ATP:acetate phosphotransferase, EC 2.7.2.1, 2.7.2.15
   ADP + Acetylphosphate -> ATP + Acetate + H+  (cytosol)
Subsystem: Taurine and hypotaurine metabolism

1. Superoxide:superoxide oxidoreductase, EC 1.15.1.1
   2 O2- -> O2 + H2O2  (cytosol)
Subsystem: superoxide radicals degradation

1. D-Glucose-1-phosphate phosphohydrolase, EC 3.1.3.10
   H2O + Glucose-1-phosphate -> Phosphate + D-Glucose + H+  (cytosol)
Subsystem: glucose and glucose-1-phosphate degradation

1. L-Alanine racemase, EC 5.1.1.1
   L-Alanine <-> D-Alanine  (cytosol)
2. D-AlanineD-Alanine ligase (ADP-forming), EC 6.3.2.4
   ATP + 2 D-Alanine -> ADP + Phosphate + H+ + Ala-Ala  (cytosol)
Subsystem: D-Alanine metabolism

1. 3'-Phospho-5'-adenylyl sulfate 3'(2')-phosphohydrolase, EC 3.1.3.7
   H2O + 3-phosphoadenylylsulfate -> Phosphate + H+ + APS  (cytosol)
2. Sulfur:oxygen oxidoreductase, EC 1.13.11.18
   H2O + O2 + S -> H+ + Sulfite  (cytosol)
Subsystem: Sulfur metabolism

1. O-Acetyl-L-homoserine acetate-lyase (adding methanethiol), EC 2.5.1.49, 4.2.99.10
   MTTL + O-Acetyl-L-homoserine -> Acetate + L-Methionine + H+  (cytosol)
Subsystem: S-methyl-5-thio-alpha-D-ribose 1-phosphate degradation II

1. Tetrahydrofolate:L-glutamate gamma-ligase (ADP-forming), EC 6.3.2.17
   ATP + L-Glutamate + Tetrahydrofolate -> ADP + Phosphate + H+ + THF-L-glutamate  (cytosol)
2. 7,8-dihydropteroate:L-glutamate ligase (ADP-forming), EC 6.3.2.12, 6.3.2.17
   ATP + L-Glutamate + Dihydropteroate -> ADP + Phosphate + H+ + Dihydrofolate  (cytosol)
Subsystem: Folate biosynthesis

1. D-Fructose 6-phosphate:D-glyceraldehyde-3-phosphate glycolaldehyde, EC 2.2.1.1
   D-fructose-6-phosphate + Glyceraldehyde3-phosphate <-> D-Xylulose5-phosphate + D-Erythrose4-phosphate  (cytosol)
Subsystem: Carbon fixation in photosynthetic organisms

1. Biotin:CoA ligase (AMP-forming), EC 6.2.1.11, 6.3.4.9, 6.3.4.10, 6.3.4.11, 6.3.4.15
   PPi + Biotinyl-5-AMP -> ATP + H+ + BIOT  (cytosol)
2. Biotinyl-5'-AMP:apo-[carboxylase] ligase (AMP-forming), EC 6.3.4.9, 6.3.4.10, 6.3.4.11, 6.3.4.15
   Biotinyl-5-AMP + Apo-[carboxylase] -> AMP + Holo-[carboxylase]  (cytosol)
Subsystem: Biotin metabolism

1. 2,3-dihydro-2,3-dihydroxybenzoate:NAD+ oxidoreductase, EC 1.3.1.28
   NAD + 2,3-Dihydroxy-2,3-dihydrobenzoate -> NADH + H+ + 2,3-Dihydroxybenzoate  (cytosol)
Subsystem: Biosynthesis of siderophore group nonribosomal peptides

1. UDP galactose:undecaprenyl-phosphate galactose phosphotransferase, EC 2.7.8.6
   UDP-galactose + Undecaprenylphosphate <-> UMP + alpha-D-Galactosyl-diphosphoundecaprenol  (cytosol)
Subsystem: succinoglycan biosynthesis

1. D-Gluconate:NAD+ 5-oxidoreductase, EC 1.1.1.69
   NADH + H+ + 5-Dehydrogluconate -> NAD + GLCN  (cytosol)
2. D-Gluconate:NADP+ 5-oxidoreductase, EC 1.1.1.69
   NADPH + H+ + 5-Dehydrogluconate -> NADP + GLCN  (cytosol)
Subsystem: L-idonate degradation

1. ATP:Sedoheptulose 7-phosphate 1-phosphotransferase, EC 2.7.1.11
   ATP + Sedoheptulose7-phosphate -> ADP + Sedoheptulose 1,7-bisphosphate  (cytosol)
Subsystem: sedoheptulose bisphosphate bypass

1. cyclohexanol:NAD+ oxidoreductase, EC 1.1.1.90, 1.1.1.245
   NADH + H+ + Cyclohexanone -> NAD + Hexalin  (cytosol)
Subsystem: Caprolactam degradation

1. L-Aspartate-4-semialdehyde hydro-lyase (adding pyruvate and, EC 4.2.1.52
   Pyruvate + L-Aspartate4-semialdehyde -> 2 H2O + H+ + Dihydrodipicolinate  (cytosol)
Subsystem: L-lysine biosynthesis I

1. Carnitine:NAD+ 3-oxidoreductase, EC 1.1.1.108
   NAD + Carnitine <-> NADH + H+ + 3-Dehydrocarnitine  (cytosol)
Subsystem: L-carnitine degradation II

1. 3alpha,7alpha,12alpha-Trihydroxy-5beta-cholanate:NAD+, EC 1.1.1.159
   NADH + H+ + 3alpha,12alpha-Dihydroxy-7-oxo-5beta-cholanate -> NAD + Cholate  (cytosol)
Subsystem: glycocholate metabolism (bacteria)

1. (R)-Propane-1,2-diol:NAD+ oxidoreductase, EC 1.1.1.77
   NADH + H+ + D-Lactaldehyde -> NAD + (R)-1,2-Propanediol  (cytosol)
Subsystem: methylglyoxal degradation VI

1. 5,10-Methylenetetrahydrofolate:glycine hydroxymethyltransferase, EC 2.1.2.1, 4.1.2.-
   Glycine + 4-Trimethylammoniobutanal <-> 3-Hydroxy-N6,N6,N6-trimethyl-L-lysine  (cytosol)
Subsystem: Lysine degradation

1. 3-Deoxy-D-manno-octulosonate-8-phosphate 8-phosphohydrolase, EC 3.1.3.45
   H2O + 3-Deoxy-D-manno-octulosonate8-phosphate -> Phosphate + H+ + KDO  (cytosol)
2. Endotoxin Synthesis (lauroyl transferase), EC 2.3.1.-
   kdo2-lipid iva + Dodecanoyl-ACP -> Lauroyl-KDO2-lipid IV(A) + ACP  (cytosol)
Subsystem: Lipopolysaccharide biosynthesis

1. O3-Acetyl-L-serine acetate-lyase (adding hydrogen sulfide), EC 2.5.1.47
   O-Acetyl-L-serine + Selenide <-> Acetate + H+ + Selenocysteine  (cytosol)
Subsystem: superpathway of seleno-compound metabolism

1. 3-Ketolactose galactohydrolase, EC 3.2.1.23
   H2O + 3-Ketolactose -> beta-D-Glucose + 3-Keto-beta-D-galactose  (cytosol)
Subsystem: lactose degradation II

1. 2,5-dichloro-2,5-cyclohexadiene-1,4-diol:NAD+ oxidoreductase, EC 1.3.1.-
   NAD + 2,5-Dichloro-2,5-cyclohexadiene-1,4-diol -> NADH + H+ + 2,5-Dichlorohydroquinone  (cytosol)
2. Chloroacetic acid halidohydrolase, EC 3.8.1.2, 3.8.1.3
   H2O + Chloroacetic acid <-> H+ + Cl- + Glycolate  (cytosol)
Subsystem: Chlorocyclohexane and chlorobenzene degradation

1. NADPH:p-benzoquinone oxidoreductase, EC 1.6.5.6, 1.6.5.2
   NADPH + H+ + Chinone -> NADP + Quinol  (cytosol)
Subsystem: Aminobenzoate degradation

1. UDP-N-acetyl-D-mannosamine:N-acetyl-beta-D-, EC 2.4.1.187
   UDP-N-acetyl-D-mannosamine + Undecaprenyl diphospho N-acetyl-glucosamine <-> UDP + N-Acetyl-beta-D-mannosaminyl-1,4-N-acetyl-D- glucosaminyldiphosphoundecaprenol  (cytosol)
Subsystem: poly(ribitol phosphate) wall teichoic acid biosynthesis I (B. subtilis)

1. (S)-3-Hydroxybutanoyl-CoA:NADP+ oxidoreductase, EC 1.1.1.157
   NADPH + H+ + Acetoacetyl-CoA -> NADP + 3-Hydroxybutanoyl-CoA  (cytosol)
Subsystem: acetyl-CoA fermentation to butanoate II

1. FMNH2:NAD+ oxidoreductase, EC 1.5.1.29
   NADH + FMN + H+ -> NAD + FMNH2  (cytosol)
2. FMNH2:NADP+ oxidoreductase, EC 1.5.1.29
   NADPH + FMN + H+ -> NADP + FMNH2  (cytosol)
Subsystem: Butirosin and neomycin biosynthesis

1. S-adenosyl-L-methionine:caffeoyl-CoA 3-O-methyltransferase, EC 2.1.1.104
   S-Adenosyl-L-methionine + 5-Hydroxyferuloyl-CoA <-> S-Adenosyl-homocysteine + H+ + Sinapoyl-CoA  (cytosol)
Subsystem: Phenylpropanoid biosynthesis

1. sedoheptulose-7-phosphate:D-glyceraldehyde-3-phosphate, EC 2.2.1.1
   ribose-5-phosphate + Aminofructose 6-phosphate -> Sedoheptulose7-phosphate + Iminoerythrose 4-phosphate  (cytosol)
2. rxn04447
   NADH + H+ + UDP-3-ketoglucose -> NAD + UDP-glucose  (cytosol)
Subsystem: Biosynthesis of ansamycins

1. rxn04482
   FMN + (S)-4-Hydroxymandelate -> FMNH2 + 4-Hydroxybenzoylformate  (cytosol)
Subsystem: Biosynthesis of vancomycin group antibiotics

1. aryl-ester hydrolase, EC 3.1.1.2
   Acetate + Quinol -> H2O + 4-Hydroxyphenylacetate  (cytosol)
Subsystem: Bisphenol degradation

1. alcohol:NAD+ oxidoreductase, EC 1.1.1.1
   NADH + H+ + 1-Naphthaldehyde -> NAD + 1-Naphthalenemethanol  (cytosol)
2. alcohol:NAD+ oxidoreductase, EC 1.1.1.1
   NADH + H+ + 2-Naphthaldehyde -> NAD + (2-Naphthyl)methanol  (cytosol)
Subsystem: Naphthalene degradation

1. rxn04865, EC 1.1.1.271
   GDP-4-dehydro-D-rhamnose <-> GDP-4-keto-6-L-deoxygalactose  (cytosol)
Subsystem: colanic acid building blocks biosynthesis

1. Hydrogen:NAD+ oxidoreductase, EC 1.12.1.2
   NAD + H2 -> NADH + H+  (cytosol)
Subsystem: hydrogen oxidation II (aerobic, NAD)

1. GDPmannose:dolichyl-phosphate O-beta-D-mannosyltransferase, EC 2.4.1.83
   GDP-mannose + Dolichyl phosphate <-> GDP + Dolichyl phosphate D-mannose  (cytosol)
Subsystem: N-Glycan biosynthesis

1. S-(5-deoxy-D-ribos-5-yl)-L-homocysteine homocysteine-lyase, EC 4.4.1.21
   S-Ribosylhomocysteine -> Homocysteine + 4-5-dihydroxy-2-3-pentanedione  (cytosol)
Subsystem: S-adenosyl-L-methionine cycle I

1. Acetyl-CoA:1-alkyl-sn-glycero-3-phosphate 2-O-acetyltransferase, EC 2.3.1.51
   Acyl-CoA + 1-Alkyl-sn-glycero-3-phosphate -> CoA + 2-Acyl-1-alkyl-sn-glycero-3-phosphate  (cytosol)
Subsystem: Ether lipid metabolism

1. N-Acetyl-D-galactosaminyl-(N-acetylneuraminyl)-D-galactosyl-D-, EC 3.2.1.52
   H2O + GM2 -> N-Acetyl-D-chondrosamine + GM3  (cytosol)
Subsystem: Glycosphingolipid biosynthesis - ganglio series

1. Penicillin hydrolase, EC 3.5.2.6
   H2O + Penam -> H+ + Penicilloic acid  (cytosol)
Subsystem: Penicillin and cephalosporin biosynthesis

1. hydrogen:NADP+ oxidoreductase, EC 1.12.1.2
   NADP + H2 -> NADPH + H+  (cytosol)
Subsystem: hydrogen oxidation III (anaerobic, NADP)

1. rxn07456, EC 6.3.5.5
   2 ATP + NH3 + H2CO3 -> 2 ADP + Phosphate + H+ + Carbamoylphosphate  (cytosol)
Subsystem: UREA CYCLE

1. D-Ala-D-Ala dipeptidase, EC 3.4.13.22, 3.4.17.14
   H2O + Ala-Ala <-> 2 D-Alanine  (cytosol)
Subsystem: vancomycin resistance I

1. rxn07490, EC 1.1.1.122
   NAD + L-Galactose <-> NADH + H+ + L-Galactono-1,4-lactone  (cytosol)
2. L-ascorbate 6-phosphate lactonase, EC 3.1.1.-
   H2O + L-Ascorbate 6-phosphate -> 3-keto-L-gulonate-6-phosphate  (cytosol)
Subsystem: Ascorbate and aldarate metabolism

1. rxn07573, EC 1.1.1.-
   NADPH + H+ + 3-Oxostearoyl-CoA -> NADP + 3-Hydroxystearoyl-CoA  (cytosol)
Subsystem: Biosynthesis of unsaturated fatty acids

1. UDP-N-acetylglucosamine:undecaprenylphosphate N-acetylglucosamine -1-phosphate transferase, EC 2.7.8.33
   UDP-N-acetylglucosamine + Undecaprenylphosphate <-> UMP + Undecaprenyl diphospho N-acetyl-glucosamine  (cytosol)
Subsystem: enterobacterial common antigen biosynthesis

1. enoyl-[acyl-carrier-protein] reductase (NADH) (n-C16:0), EC 1.3.1.9
   NADH + H+ + (2E)-Hexadecenoyl-[acp] -> NAD + Palmitoyl-ACP  (cytosol)
Subsystem: superpathway of fatty acid biosynthesis II (plant)

1. ketol-acid reductoisomerase (2-Acetolactate), EC 1.1.1.86
   NADPH + H+ + 2-Aceto-2-hydroxybutanoate -> NADP + 2,3-Dihydroxy-3-methylvalerate  (cytosol)
Subsystem: superpathway of branched chain amino acid biosynthesis

1. Spermidine acetyltransferase, EC 2.3.1.57
   Acetyl-CoA + Spermidine -> CoA + H+ + N1-Acetylspermidine  (cytosol)
Subsystem: spermine and spermidine degradation I

1. stearoyl-glycerol-3-phosphate O-acyltransferase, EC 2.3.1.15
   Glycerol-3-phosphate + strcoa -> CoA + 1-octadecanoyl-sn-glycerol 3-phosphate  (cytosol)
Subsystem: superpathway of phospholipid biosynthesis I (bacteria)

1. aldophosphamide:glutathione R-transferase, EC 2.5.1.18
   GSH + Aldophosphamide <-> H2O + 4-Glutathionyl cyclophosphamide  (cytosol)
Subsystem: Drug metabolism - cytochrome P450

1. phosphatidylcholine:retinol O-acyltransferase, EC 2.3.1.135
   Retinol + Lecithin <-> 3-Lysolecithin + Retinyl ester  (cytosol)
2. phosphatidylcholine:retinol O-acyltransferase, EC 2.3.1.135
   11-cis-Retinol + Palmitoylphosphatidylcholine <-> 11-cis-Retinyl palmitate + 3-Lysolecithin  (cytosol)
Subsystem: Retinol metabolism

1. rxn12147, EC 3.7.1.-, 3.7.1.22
   H2O + DKDI -> H+ + 5-Deoxy glucuronic acid  (cytosol)
Subsystem: Inositol phosphate metabolism

1. Glutathione S-transferase, EC 2.5.1.18
   GSH + R-CN <-> H+ + HCN + R-S-Glutathione  (cytosol)
Subsystem: Fluorobenzoate degradation

1. S-sulfanylglutathione:oxygen oxidoreductase, EC 1.13.11.18
   H2O + O2 + S-Sulfanylglutathione -> GSH + Sulfite  (cytosol)
Subsystem: sulfide oxidation III (persulfide dioxygenase)

1. trans-3-Chloro-2-propene-1-ol:NAD+ oxidoreductase, EC 1.1.1.1
   NAD + trans-3-Chloro-2-propene-1-ol <-> NADH + H+ + 3-Chloroallyl aldehyde  (cytosol)
2. cis-3-Chloro-2-propene-1-ol:NAD+ oxidoreductase, EC 1.1.1.1
   NAD + cis-3-Chloro-2-propene-1-ol <-> NADH + H+ + cis-3-Chloroallyl aldehyde  (cytosol)
Subsystem: Chloroalkane and chloroalkene degradation

1. 2-dehydro-L-idonate:NADP+ 5-oxidoreductase, EC 1.1.1.274
   NADP + L-Sorbosonate <-> NADPH + H+ + 2,5-diketo-D-gluconate  (cytosol)
Subsystem: ketogluconate metabolism

1. ATP synthase (four protons for one ATP) (periplasm), EC 3.6.3.14, 7.1.2.2
   ADP [cytosol] + Phosphate [cytosol] + 4 H+ [extracellularC] -> H2O [cytosol] + ATP [cytosol] + 3 H+ [cytosol]
Subsystem: ATP biosynthesis

1. 4-Methyl-2-oxopentanoate:NAD+ oxidoreductase, EC 1.2.1.25
   ADP + Phosphate + Isovaleryl-CoA -> ATP + CoA + Isovaleric acid  (cytosol)
Subsystem: L-leucine degradation I